# Amino sugar and nucleotide sugar metabolism - Wolffia australiana
KEGG pathway wau00520
Organism: Wolffia australiana (Eukaryotes > Plants > Monocots > Alismatales)
Genes are placed on KEGG's reference pathway by orthology. The organism may not use every step.
Only part of this genome's gene assignments is listed here.
Class: Metabolism > Glycan biosynthesis and metabolism

UDP-GlcA/GalA biosynthesis, UDP-Glc => UDP-GlcA => UDP-GalA (module M00999, complete in this genome):
Step 1: UDP-glucose => UDP-glucuronate. UDP-glucose + H2O + 2 NAD+ <=> UDP-glucuronate + 2 NADH + 2 H+ (R00286, EC 1.1.1.22). Catalysed by UDPglucose 6-dehydrogenase: LOC144702178 (144702178), LOC144711896 (144711896).
Step 2: UDP-glucuronate <=> UDP-D-galacturonate (R01385, EC 5.1.3.6). Catalysed by UDP-glucuronate 4-epimerase: GAE1 (144713227).

GDP-Man biosynthesis, Man => GDP-Man (module M01015, complete in this genome):
Step 1: D-Mannose => D-Mannose 6-phosphate. ATP + D-Mannose <=> ADP + D-Mannose 6-phosphate (R01326, EC 2.7.1.1). Catalysed by hexokinase: LOC144702441 (144702441).
Step 2: D-Mannose 6-phosphate <=> D-Mannose 1-phosphate (R01818, EC 5.4.2.8). Catalysed by phosphomannomutase: PMM (144699985).
Step 3: D-Mannose 1-phosphate <=> GDP-mannose. Reaction R00885.

UDP-Glc biosynthesis, Glc => UDP-Glc (module M00549, partly present):
Step 1: alpha-D-Glucose => alpha-D-Glucose 6-phosphate. ATP + alpha-D-Glucose <=> ADP + alpha-D-Glucose 6-phosphate (R01786, EC 2.7.1.1). Catalysed by hexokinase: LOC144702441.
Step 2: alpha-D-Glucose 6-phosphate <=> D-Glucose 1-phosphate. D-Glucose 1-phosphate <=> alpha-D-Glucose 6-phosphate (R00959, EC 5.4.2.2). Catalysed by phosphoglucomutase: LOC144713640 (144713640), PGM (144714999).
Step 3: D-Glucose 1-phosphate <=> UDP-glucose. Reaction R00289.

Further reactions:
* UDP-glucuronate => UDP-D-xylose. UDP-glucuronate <=> UDP-D-xylose + CO2 (R01384, EC 4.1.1.35). Catalysed by UDP-apiose/xylose synthase: LOC144705133 (144705133).
* UDP-glucose <=> UDP-alpha-D-galactose (R00291, EC 5.1.3.2). Catalysed by UDP-glucose 4-epimerase: LOC144703086 (144703086).
* D-Glucosamine => D-Glucosamine 6-phosphate. ATP + D-Glucosamine <=> ADP + D-Glucosamine 6-phosphate (R01961, EC 2.7.1.1). Catalysed by hexokinase: LOC144702441.
* D-Glucose 1-phosphate <=> ADP-glucose. ATP + D-Glucose 1-phosphate <=> Diphosphate + ADP-glucose (R00948, EC 2.7.7.27). Catalysed by glucose-1-phosphate adenylyltransferase: ADG1 (144709225).
* UDP-glucuronate => UDP-apiose. UDP-glucuronate <=> UDP-apiose + CO2 (R01386). Catalysed by UDP-apiose/xylose synthase: LOC144705133.
* D-Fructose => D-Fructose 6-phosphate. ATP + D-Fructose <=> ADP + D-Fructose 6-phosphate (R00760, EC 2.7.1.1). Catalysed by hexokinase: LOC144702441.

Modules complete in this genome:
* UDP-GlcA/GalA biosynthesis, UDP-Glc => UDP-GlcA => UDP-GalA (M00999)
* GDP-Man biosynthesis, Man => GDP-Man (M01015)
